1891094.4 (emmamglass/ProbioticsAndWomensHealth): Porphyrin and chlorophyll metabolism
Organism: Pandoraea fibrosis
36 reactions and 54 genes.
The model file names no subsystems; reactions are grouped by the subsystem or pathway that their identifiers have in BiGG, VMH, KEGG or MetaCyc, so a group may be only a fragment of its pathway.
Identifiers like paa:Paes_2027 are KEGG genes, often of other species, which seem to stand in for this genome's matching genes.

1. Atp-Dependent Ferredoxin:Protochlorophyllide-A 7,8-Oxidoreductase, EC 1.18.-.-, 1.3.7.7
   Protochlorophyllide + H2O + ATP + H+ ⇌ Chlorophyllide + ADP + Phosphate  (cytosol)
   Genes: paa:Paes_2027

2. 3-vinylbacteriochlorophyllide-a:ferredoxin oxidoreductase
   2 H+ + Chlorophyllide + Reducedferredoxin ⇌ 2-deacetyl-2-vinyl bacteriochlorophyllide a + Oxidizedferredoxin  (cytosol)
   Genes: mets:DK389_31435

3. 3-hydroxyethylbacteriochlorophyllide-a:ferredoxin oxidoreductase
   2-devinyl-2-hydroxyethylchlorophyllide a + 2 H+ + Reducedferredoxin ⇌ 3-Hydroxyethylbacteriochlorophyllide a + Oxidizedferredoxin  (cytosol)
   Genes: mets:DK389_31435

4. Hydrogenobyrinic-Acid-A,C-Diamide:Cobalt Cobalt-Ligase (Adp-Forming), EC 6.6.1.2
   Co2+ + Hydrogenobyrinate diamide + H2O + ATP ⇌ Cob(II)yrinate diamide + ADP + Phosphate + 5 H+  (cytosol)
   Genes: pfib:PI93_003585 or pfib:PI93_003580

5. CobT, EC 2.4.2.21
   Nicotinate ribonucleotide + Dimethylbenzimidazole ⇌ alpha-Ribazole 5'-phosphate + H+ + Niacin  (cytosol)
   Genes: pfib:PI93_021810 or bpl:BURPS1106A_1037 or haxi:HAALTHF_42550n or pacr:FXN63_02595 or bpsa:BBU_1201

6. alpha-ribazole 5-phosphate phosphatase, EC 3.1.3.73
   H2O + alpha-Ribazole 5'-phosphate → alpha-Ribazole + Phosphate  (cytosol)
   Genes: caz:CARG_06955 or pfib:PI93_021800 or kre:GWK63_00375

7. Cobs, EC 2.7.8.26
   alpha-Ribazole + Adenosylcobinamide-GDP ⇌ Calomide + H+ + GMP  (cytosol)
   Genes: pfib:PI93_021805

8. Atp:Cob(I)Alamin Co-Beta-Adenosyltransferase, EC 2.5.1.17
   Cbl + ATP ⇌ Calomide + Triphosphate  (cytosol)
   Genes: tto:Thethe_02117 or pfib:PI93_021815 or pfib:PI93_008290

9. ATP:cobinamide Cobeta-adenosyltransferase, EC 2.5.1.17
   Cobinamide + ATP ⇌ Triphosphate + Adenosyl cobinamide  (cytosol)
   Genes: tto:Thethe_02117 or pfib:PI93_021815 or pfib:PI93_008290

10. ATP:cob(I)yrinic acid-a,c-diamide Cobeta-adenosyltransferase, EC 2.5.1.17
   Cob(I)yrinate diamide + ATP ⇌ Adenosyl cobyrinate diamide + Triphosphate  (cytosol)
   Genes: tto:Thethe_02117 or pfib:PI93_021815 or pfib:PI93_008290

11. adenosylcobyric acid synthase (glutamine-hydrolysing), EC 6.3.5.10
   Adenosyl cobyrinate diamide + 4 H2O + 4 ATP + 4 L-Glutamine ⇌ Adenosylcobyric acid + 4 ADP + 4 Phosphate + 4 L-Glutamate + 4 H+  (cytosol)
   Genes: pfib:PI93_021765 or dvn:HQ394_03735

12. Adenosylcobinamide-Phosphate Synthase, EC 6.3.1.10
   (R)-1-Aminopropan-2-yl phosphate + ATP + Adenosylcobyric acid ⇌ Adenosyl cobinamide phosphate + ADP + Phosphate + H+  (cytosol)
   Genes: pfib:PI93_019085 or pfib:PI93_021775 or pfib:PI93_021780

13. rxn04413, EC 2.7.1.156
   GTP + Adenosyl cobinamide ⇌ GDP + H+ + Adenosyl cobinamide phosphate  (cytosol)
   Genes: pfib:PI93_021770

14. Adenosyl cobinamide phosphate guanyltransferase, EC 2.7.7.62
   GTP + Adenosyl cobinamide phosphate ⇌ Adenosylcobinamide-GDP + PPi  (cytosol)
   Genes: pfib:PI93_021770

15. Adenosyl cobinamide kinase, EC 2.7.1.156
   Adenosyl cobinamide + ATP ⇌ Adenosyl cobinamide phosphate + ADP + H+  (cytosol)
   Genes: pfib:PI93_021770

16. adenosylcobyric acid:(R)-1-aminopropan-2-ol ligase (ADP-forming), EC 6.3.1.10
   1-Aminopropan-2-ol + ATP + Adenosylcobyric acid ⇌ Adenosyl cobinamide + ADP + Phosphate + H+  (cytosol)
   Genes: pfib:PI93_019085 or pfib:PI93_021775 or pfib:PI93_021780

17. precorrin-8X methylmutase, EC 5.4.1.2, 5.4.99.60
   Cobalt-precorrin 8 ⇌ Cobyrinate + H+  (cytosol)
   Genes: oac:Oscil6304_2048

18. Precorrin 8X 11,12-methylmutase, EC 5.4.1.2, 5.4.99.61
   Precorrin 8 + 3 H+ ⇌ Hydrogenobyrinate  (cytosol)
   Genes: oac:Oscil6304_2048

19. (S)-4-Amino-5-oxopentanoate 4,5-aminomutase, EC 5.4.3.8
   L-Glutamate1-semialdehyde ⇌ 5-Aminolevulinate  (cytosol)
   Genes: snr:SNOUR_37845 or pfib:PI93_022430

20. 5-Aminolevulinate hydro-lyase(adding 5-aminolevulinate and, EC 4.2.1.24
   2 5-Aminolevulinate → 2 H2O + H+ + Porphobilinogen  (cytosol)
   Genes: pfib:PI93_005205

21. (4-[2-carboxyethyl]-3-[carboxymethyl]pyrrol-2-yl)methyltransferase (hydrolysing), EC 2.5.1.61, 4.3.1.8
   4 Porphobilinogen + H2O → 4 NH3 + Hydroxymethylbilane  (cytosol)
   Genes: pfib:PI93_021660

22. Hydroxymethylbilane hydro-lyase(cyclizing), EC 4.2.1.75
   Hydroxymethylbilane ⇌ UroporphyrinogenIII + H2O  (cytosol)
   Genes: pfib:PI93_021655

23. Uroporphyrinogen Methyltransferase, EC 2.1.1.107
   2 S-Adenosyl-L-methionine + UroporphyrinogenIII ⇌ Precorrin 2 + 2 S-Adenosyl-homocysteine + H+  (cytosol)
   Genes: pfib:PI93_009580 or pfib:PI93_021650 or xct:J151_02316 or pfib:PI93_022105

24. S-Adenosyl-L-Methionine:Cobalt-Precorrin-5B (C1)-Methyltransferase, EC 2.1.1.195
   Cobalt-precorrin 5B + S-Adenosyl-L-methionine ⇌ Cobalt-precorrin 6 + S-Adenosyl-homocysteine + H+  (cytosol)
   Genes: pth:PTH_0951 or fpra:CG447_11805 or fpr:FP2_02770

25. S-Adenosyl-L-methionine:precorrin-3B C17-methyltransferase, EC 2.1.1.131
   Precorrin 3B + S-Adenosyl-L-methionine ⇌ Precorrin 4 + S-Adenosyl-homocysteine + 2 H+  (cytosol)
   Genes: fnc:HMPREF0946_00417

26. precorrin-3B C17-methyltransferase, EC 2.1.1.131
   Cobalt-precorrin 3 + S-Adenosyl-L-methionine ⇌ Cobalt-precorrin 4 + S-Adenosyl-homocysteine + H+  (cytosol)
   Genes: fnc:HMPREF0946_00417

27. Uroporphyrinogen Iii Decarboxylase, EC 4.1.1.37
   4 H+ + UroporphyrinogenIII → CoproporphyrinogenIII + 4 CO2  (cytosol)
   Genes: pfib:PI93_023750

28. Coproporphyrinogen-Iii:S-Adenosyl-L-Methionine Oxidoreductase(Decarboxylating), EC 1.3.98.3, 1.3.99.22
   2 S-Adenosyl-L-methionine + CoproporphyrinogenIII ⇌ 2 CO2 + 2 L-Methionine + ProtoporphyrinogenIX + 2 5'-Deoxyadenosine  (cytosol)
   Genes: sti:Sthe_2394 or pfib:PI93_000840

29. Protoporphyrinogen Oxidase (Ppox), EC 1.3.3.4
   2 ProtoporphyrinogenIX + 3 O2 ⇌ 2 Protoporphyrin + 6 H2O  (cytosol)
   Genes: pfib:PI93_020970 or gbr:Gbro_2264 or pfib:PI93_023310

30. Magnesium-protoporphyrin IX chelatase, EC 6.6.1.1
   Mg + H2O + ATP + Protoporphyrin ⇌ Mg-protoporphyrin IX + ADP + Phosphate + 3 H+  (cytosol)
   Genes: kit:CFP65_5562 or paut:Pdca_14000

31. FCLT, EC 4.99.1.1
   Protoporphyrin + Fe2+ ⇌ Heme + 2 H+  (cytosol)
   Genes: pfib:PI93_008340

32. Heme O Biosynthesis, EC 2.5.1.-
   H2O + Heme + Farnesyldiphosphate ⇌ hemeO + PPi + H+  (cytosol)
   Genes: pfib:PI93_002500

33. Coproporphyrinogen Iii Oxidase, EC 1.3.3.3
   O2 + 2 H+ + CoproporphyrinogenIII → 2 H2O + 2 CO2 + ProtoporphyrinogenIX  (cytosol)
   Genes: pfib:PI93_009245

34. Anaerobic Cobalt Chelatase, EC 4.99.1.3
   Sirohydrochlorin + Co2+ ⇌ Cobalt-precorrin 2 + 2 H+  (cytosol)
   Genes: lkm:EFP84_20260 or pfib:PI93_022100 or kal:KALB_1452

35. RXN-10642, EC 4.1.1.37
   UroporphyrinogenI + 4 H+ → CoproporphyrinogenI + 4 CO2  (cytosol)
   Genes: pfib:PI93_023750

36. Ferroxidase, Iron Ii:Oxygen Oxidoreductase, EC 1.16.3.1
   4 Fe2+ + O2 + 4 H+ ⇌ 4 fe3 + 2 H2O  (cytosol)
   Genes: shum:STHU_50010 or mmas:MYMAC_001868 or pfib:PI93_022580 or pfib:PI93_004495